Entner-Doudoroff pathway in Prochlorococcus marinus sub marinus CCMP1375 SS120

Genome GCF_000007925.1 (Cyanobacteriota); 1 of 1 orthologous groups present.

- Eda, 2-keto-3-deoxy-6-phosphogluconate aldolase (COG0800; EC 4.1.2.14): PRO_RS01275 (WP_011124409.1, 229 aa)
